Folate transport and metabolism - Sphingomonas koreensis
KEGG pathway skr04981
Organism: Sphingomonas koreensis (Prokaryotes > Bacteria > Alphaproteobacteria > Sphingomonas)
Derived from the reference map by orthology, which does not show that the pathway is active here.
Class: Organismal Systems > Digestive system

Genes:
* BRX40_11155: 5-formyltetrahydrofolate cyclo-ligase [K01934; EC 6.3.3.2]
* BRX40_01220: diacylglycerol kinase [K00287; EC 1.5.1.3]
* glyA (BRX40_02715): serine hydroxymethyltransferase [K00600; EC 2.1.2.1]
* BRX40_01215: thymidylate synthase [K00560; EC 2.1.1.45]
* BRX40_09845: 5-methyltetrahydrofolate--homocysteine methyltransferase [K00548; EC 2.1.1.13]
* BRX40_09850: methionine synthase [K00548; EC 2.1.1.13]
